L-leucine biosynthesis in Marinobacter panjinensis

Class: Amino-acid biosynthesis. Proteins placed by automatic annotation (unreviewed entries).

Sub-pathway: L-leucine from 3-methyl-2-oxobutanoate
Step 1 of 4: 2-isopropylmalate synthase (EC 2.3.3.13). Genes: leuA (FDP08_16300, A0A4U6QTH9), leuA (FDP08_04055, A0A4U6R3B9)
  3-methyl-2-oxobutanoate + acetyl-CoA + H2O = (2S)-2-isopropylmalate + CoA + H(+) [RHEA:21524]
Step 2 of 4: 3-isopropylmalate dehydratase (EC 4.2.1.33). Genes: leuC (FDP08_03050, A0A4U6R186), leuD (FDP08_03045, A0A4U6R2V4)
  (2R,3S)-3-isopropylmalate = (2S)-2-isopropylmalate [RHEA:32287]
Step 3 of 4: 3-isopropylmalate dehydrogenase (EC 1.1.1.85). Genes: leuB (FDP08_03040, A0A4U6R0J7)
  (2R,3S)-3-isopropylmalate + NAD(+) = 4-methyl-2-oxopentanoate + CO2 + NADH [RHEA:32271]
Step 4 of 4: branched-chain-amino-acid transaminase (EC 2.6.1.42). Genes: ilvE (FDP08_19800, A0A4U6QR19)
  L-isoleucine + 2-oxoglutarate = (S)-3-methyl-2-oxopentanoate + L-glutamate [RHEA:24801]
  L-leucine + 2-oxoglutarate = 4-methyl-2-oxopentanoate + L-glutamate [RHEA:18321]
  L-valine + 2-oxoglutarate = 3-methyl-2-oxobutanoate + L-glutamate [RHEA:24813]
